A KEGG organism pathway
Organism: Nitrobacter winogradskyi (Prokaryotes > Bacteria > Alphaproteobacteria > Nitrobacter)
Genes are placed on KEGG's reference pathway by orthology. The organism may not use every step.
Only part of this genome's gene assignments is listed here.

## Genes
- Nwi_1594: polyphosphate kinase [K00937; EC 2.7.4.1]
- Nwi_0028: 3'exoribonuclease [K00962; EC 2.7.7.8]
- Nwi_2622: polynucleotide adenylyltransferase region [K00970; EC 2.7.7.19]
- Nwi_1827: enolase [K01689; EC 4.2.1.11]
- Nwi_0100: transcription termination factor Rho [K03628]
- Nwi_1449: host factor-I protein [K03666]
- Nwi_0197: Heat shock protein Hsp70 [K04043]
- Nwi_2113: chaperonin Cpn60/TCP-1 [K04077; EC 5.6.1.7]
- Nwi_2192: chaperonin Cpn60/TCP-1 [K04077; EC 5.6.1.7]
- Nwi_2574: chaperonin Cpn60/TCP-1 [K04077; EC 5.6.1.7]
- Nwi_1720: RNAse E [K08300; EC 3.1.26.12]
- Nwi_0451: putative (di)nucleoside polyphosphate hydrolase [K08311; EC 3.6.1.-]
- Nwi_0314: DEAD/DEAH box helicase [K11927; EC 5.6.2.7]
- Nwi_1713: RNAse R [K12573; EC 3.1.13.1]
- Nwi_1872: ribonuclease J [K12574; EC 3.1.-.-]

Name of this pathway: RNA degradation - Nitrobacter winogradskyi
KEGG pathway nwi03018
Class: Genetic Information Processing > Folding, sorting and degradation

The correct processing, quality control and turnover of cellular RNA molecules are critical to many aspects in the expression of genetic information. In eukaryotes, two major pathways of mRNA decay exist and both pathways are initiated by poly(A) shortening of the mRNA. In the 5' to 3' pathway, this is followed by decapping which then permits the 5' to 3' exonucleolytic degradation of transcripts. In the 3' to 5' pathway, the exosome, a large multisubunit complex, plays a key role. The exosome exists in archaeal cells, too. In bacteria, endoribonuclease E, a key enzyme involved in RNA decay and processing, organizes a protein complex called degradosome. RNase E or R interacts with the phosphate-dependent exoribonuclease polynucleotide phosphorylase, DEAD-box helicases, and additional factors in the RNA-degrading complex.
